Nutrient uptake > metal homeostasis > copper
Elaeis guineensis, MapMan bin assignment (PLAZA 5.0)

Identifier: 25.4.3
Parent bin: Nutrient uptake > metal homeostasis
Child terms with annotated genes: Nutrient uptake > metal homeostasis > copper > regulation (3); Nutrient uptake > metal homeostasis > copper > uptake transport (8)

Nutrient uptake > metal homeostasis > copper > regulation (3):
p5.00_sc00003_p0044, p5.00_sc00022_p0057, p5.00_sc00173_p0026

Nutrient uptake > metal homeostasis > copper > uptake transport (8):
- p5.00_sc00012_p0041
- p5.00_sc00055_p0087
- p5.00_sc00084_p0096
- p5.00_sc00087_p0006
- p5.00_sc00087_p0007
- p5.00_sc00245_p0019
- p5.00_sc00389_p0027
- p5.00_sc14646_p0001
